A KEGG organism pathway
Organism: Serratia ureilytica (Prokaryotes > Bacteria > Enterobacteria > Serratia)
The steps and any description are KEGG's general ones. This genome's genes are matched to them by orthology.

Genes:
* mutS (J0X03_20050): DNA mismatch repair protein MutS [K03555]
* mutL (J0X03_22135): DNA mismatch repair endonuclease MutL [K03572]
* mutH (J0X03_04250): DNA mismatch repair endonuclease MutH [K03573]
* uvrD (J0X03_23090): DNA helicase II [K03657; EC 5.6.2.4]
* sbcB (J0X03_07465): exodeoxyribonuclease I [K01141; EC 3.1.11.1]
* xseA (J0X03_05375): exodeoxyribonuclease VII large subunit [K03601; EC 3.1.11.6]
* xseB (J0X03_18810): exodeoxyribonuclease VII small subunit [K03602; EC 3.1.11.6]
* exoX (J0X03_14210): exodeoxyribonuclease X [K10857; EC 3.1.11.-]
* recJ (J0X03_03920): single-stranded-DNA-specific exonuclease RecJ [K07462; EC 3.1.-.-]
* ssb1 (J0X03_02085): single-stranded DNA-binding protein SSB1 [K03111]
* dnaE (J0X03_04525): DNA polymerase III subunit alpha [K02337; EC 2.7.7.7]
* dnaN (J0X03_23805): DNA polymerase III subunit beta [K02338; EC 2.7.7.7]
* dnaX (J0X03_18460): DNA polymerase III subunit gamma/tau [K02343; EC 2.7.7.7]
* holA (J0X03_18005): DNA polymerase III subunit delta [K02340; EC 2.7.7.7]
* holB (J0X03_14380): DNA polymerase III subunit delta' [K02341; EC 2.7.7.7]
* dnaQ (J0X03_19555): DNA polymerase III subunit epsilon [K02342; EC 2.7.7.7]
* J0X03_07470: DNA polymerase II [K02345; EC 2.7.7.7]
* J0X03_14190: DNA polymerase III subunit theta [K02345; EC 2.7.7.7]
* J0X03_21500: DNA polymerase III subunit chi [K02339; EC 2.7.7.7]
* J0X03_20920: DNA polymerase III subunit psi [K02344; EC 2.7.7.7]
* ligA (J0X03_06230): NAD-dependent DNA ligase LigA [K01972; EC 6.5.1.2]
* dam (J0X03_01295): adenine-specific DNA-methyltransferase [K06223; EC 2.1.1.72]

The pathway described above: Mismatch repair - Serratia ureilytica
KEGG pathway suri03430
Class: Genetic Information Processing > Replication and repair

DNA mismatch repair (MMR) is a highly conserved biological pathway that plays a key role in maintaining genomic stability. MMR corrects DNA mismatches generated during DNA replication, thereby preventing mutations from becoming permanent in dividing cells. MMR also suppresses homologous recombination and was recently shown to play a role in DNA damage signaling. Defects in MMR are associated with genome-wide instability, predisposition to certain types of cancer including HNPCC, resistance to certain chemotherapeutic agents, and abnormalities in meiosis and sterility in mammalian systems. The Escherichia coli MMR pathway has been extensively studied and is well characterized. In E. coli, the mismatch-activated MutS-MutL-ATP complex licenses MutH to incise the nearest unmethylated GATC sequence. UvrD and an exonuclease generate a gap. This gap is filled by pol III and DNA ligase. The GATC sites are then methylated by Dam. Several human MMR proteins have been identified based on their homology to E. coli MMR proteins. These include human homologs of MutS and MutL. Although E. coli MutS and MutL proteins are homodimers, human MutS and MutL homologs are heterodimers. The role of hemimethylated dGATC sites as a signal for strand discrimination is not conserved from E. coli to human. Human MMR is presumed to be nick-directed in vivo, and is thought to discriminate daughter and template strands using a strand-specific nick.
